# RNA degradation - Bacillus freudenreichii
KEGG pathway bfd03018
Organism: Bacillus freudenreichii (Prokaryotes > Bacteria > Bacilli > Bacillus)
Derived from the reference map by orthology, which does not show that the pathway is active here.
Class: Genetic Information Processing > Folding, sorting and degradation

[Genes]
- eno (NCTC4823_01020): enolase [K01689; EC 4.2.1.11]
- rnr (NCTC4823_01023): ribonuclease R [K12573; EC 3.1.13.1]
- cshA_2 (NCTC4823_03606): DEAD/DEAH box helicase domain-containing protein [K05592; EC 5.6.2.7]
- recQ (NCTC4823_00372): ATP-dependent DNA helicase RecQ [K03654; EC 5.6.2.4]
- rho (NCTC4823_00433): transcription termination factor Rho [K03628]
- rny (NCTC4823_02415): phosphodiesterase [K18682; EC 3.1.-.-]
- rnjB (NCTC4823_02430): RNA-metabolising metallo-beta-lactamase [K12574; EC 3.1.-.-]
- ykqC (NCTC4823_02645): beta-lactamase domain-containing protein [K12574; EC 3.1.-.-]
- pfkA (NCTC4823_01365): 6-phosphofructokinase [K00850; EC 2.7.1.11]
- dnaK (NCTC4823_01783): molecular chaperone DnaK [K04043]
- groEL (NCTC4823_03553): class I heat-shock protein (chaperonin) GroEL [K04077; EC 5.6.1.7]
- hfq (NCTC4823_02391): RNA-binding protein Hfq [K03666]
